# Coenzyme metabolism > tetrahydrofolate metabolism > tetrahydrofolate deformylase (PURU)

Organism: Quercus lobata
Source: MapMan bin assignment (PLAZA 5.0)

Genes assigned to this bin (1):
- LOC115972643 (formyltetrahydrofolate deformylase)

Identifier: 7.5.9
Parent bin: Coenzyme metabolism > tetrahydrofolate metabolism
